Pathway: Pentose phosphate pathway - Klebsiella planticola
KEGG pathway rpln00030
Organism: Klebsiella planticola (Prokaryotes > Bacteria > Enterobacteria > Klebsiella)
Genes are placed on KEGG's reference pathway by orthology. The organism may not use every step.
Class: Metabolism > Carbohydrate metabolism

The pentose phosphate pathway is a process of glucose turnover that produces NADPH as reducing equivalents and pentoses as essential parts of nucleotides. There are two different phases in the pathway. One is irreversible oxidative phase in which glucose-6P is converted to ribulose-5P by oxidative decarboxylation, and NADPH is generated. The other is reversible non-oxidative phase in which phosphorylated sugars are interconverted to generate xylulose-5P, ribulose-5P, and ribose-5P. Phosphoribosyl pyrophosphate (PRPP) formed from ribose-5P is an activated compound used in the biosynthesis of histidine and purine/pyrimidine nucleotides. This pathway map also shows the Entner-Doudoroff pathway where 6-P-gluconate is dehydrated and then cleaved into pyruvate and glyceraldehyde-3P.

Pentose phosphate pathway (Pentose phosphate cycle) (module M00004, complete in this genome):
Step 1: beta-D-Glucose 6-phosphate => D-Glucono-1,5-lactone 6-phosphate. beta-D-Glucose 6-phosphate + NADP+ <=> D-Glucono-1,5-lactone 6-phosphate + NADPH + H+ (R02736, EC 1.1.1.363, 1.1.1.49). Catalysed by glucose-6-phosphate 1-dehydrogenase: B1209_09375. Alternatively: beta-D-Glucose 6-phosphate + NAD+ <=> D-Glucono-1,5-lactone 6-phosphate + NADH + H+ (R10907, EC 1.1.1.363). Catalysed by glucose-6-phosphate 1-dehydrogenase: B1209_09375.
Step 2: D-Glucono-1,5-lactone 6-phosphate => 6-Phospho-D-gluconate. D-Glucono-1,5-lactone 6-phosphate + H2O <=> 6-Phospho-D-gluconate (R02035, EC 3.1.1.31). Catalysed by 6-phosphogluconolactonase: B1209_18845, B1209_24320.
Step 3: 6-Phospho-D-gluconate => D-Ribulose 5-phosphate. 6-Phospho-D-gluconate + NADP+ <=> D-Ribulose 5-phosphate + CO2 + NADPH + H+ (R01528, EC 1.1.1.44). Catalysed by 6-phosphogluconate dehydrogenase: B1209_08315. Alternatively: 6-Phospho-D-gluconate + NAD+ <=> D-Ribulose 5-phosphate + CO2 + NADH + H+ (R10221, EC 1.1.1.343). Catalysed by 6-phosphogluconate dehydrogenase: B1209_08315.
Step 4: D-Ribulose 5-phosphate <=> D-Xylulose 5-phosphate (R01529, EC 5.1.3.1). Catalysed by ribulose-phosphate 3-epimerase: B1209_01880.
Step 5: From the product of step 3: D-Ribulose 5-phosphate <=> D-Ribose 5-phosphate. D-Ribose 5-phosphate <=> D-Ribulose 5-phosphate (R01056, EC 5.3.1.6). Catalysed by ribose 5-phosphate isomerase A: B1209_04010.
Step 6: D-Ribose 5-phosphate + D-Xylulose 5-phosphate <=> Sedoheptulose 7-phosphate + D-Glyceraldehyde 3-phosphate. Sedoheptulose 7-phosphate + D-Glyceraldehyde 3-phosphate <=> D-Ribose 5-phosphate + D-Xylulose 5-phosphate (R01641, EC 2.2.1.1). Catalysed by transketolase: B1209_03940, B1209_07250, B1209_19785.
Step 7: Sedoheptulose 7-phosphate + D-Glyceraldehyde 3-phosphate <=> D-Erythrose 4-phosphate + D-Fructose 6-phosphate (R08575, EC 2.2.1.2). Catalysed by transaldolase: B1209_23140.
Step 8: D-Erythrose 4-phosphate + D-Xylulose 5-phosphate <=> D-Fructose 6-phosphate + D-Glyceraldehyde 3-phosphate. D-Fructose 6-phosphate + D-Glyceraldehyde 3-phosphate <=> D-Erythrose 4-phosphate + D-Xylulose 5-phosphate (R01067, EC 2.2.1.1). Catalysed by transketolase: B1209_03940, B1209_07250, B1209_19785.
Step 9: D-Fructose 6-phosphate <=> alpha-D-Glucose 6-phosphate. alpha-D-Glucose 6-phosphate <=> D-Fructose 6-phosphate (R13199, EC 5.3.1.9). Catalysed by glucose-6-phosphate isomerase: B1209_25460; glucose-6-phosphate isomerase, archaeal: B1209_23050.
Step 10: alpha-D-Glucose 6-phosphate <=> beta-D-Glucose 6-phosphate (R02739, EC 5.3.1.9). Catalysed by glucose-6-phosphate isomerase: B1209_25460; glucose-6-phosphate isomerase, archaeal: B1209_23050.

Entner-Doudoroff pathway, glucose-6P => glyceraldehyde-3P + pyruvate (module M00008, complete in this genome):
Step 1: beta-D-Glucose 6-phosphate => D-Glucono-1,5-lactone 6-phosphate. Reaction R02736 (B1209_09375), as in step 1 of module M00004.
Step 2: D-Glucono-1,5-lactone 6-phosphate => 6-Phospho-D-gluconate. Reaction R02035 (B1209_18845, B1209_24320), as in step 2 of module M00004.
Step 3: 6-Phospho-D-gluconate => 2-Dehydro-3-deoxy-6-phospho-D-gluconate. 6-Phospho-D-gluconate <=> 2-Dehydro-3-deoxy-6-phospho-D-gluconate + H2O (R02036, EC 4.2.1.12). Catalysed by phosphogluconate dehydratase: B1209_09380.
Step 4: 2-Dehydro-3-deoxy-6-phospho-D-gluconate <=> D-Glyceraldehyde 3-phosphate + Pyruvate (R05605, EC 4.1.2.14). Catalysed by 2-dehydro-3-deoxyphosphogluconate aldolase / (4S)-4-hydroxy-2-oxoglutarate aldolase: B1209_09385.

Formaldehyde assimilation, ribulose monophosphate pathway (module M00345, partly present):
Step 1: D-Ribulose 5-phosphate + Formaldehyde <=> D-arabino-Hex-3-ulose 6-phosphate. Reaction R05338. No gene is listed for this step.
Step 2: D-arabino-Hex-3-ulose 6-phosphate <=> D-Fructose 6-phosphate. Reaction R05339. No gene is listed for this step.
Step 3: D-Fructose 6-phosphate => D-Fructose 1,6-bisphosphate. ATP + D-Fructose 6-phosphate <=> ADP + D-Fructose 1,6-bisphosphate (R00756, EC 2.7.1.11). Catalysed by 6-phosphofructokinase 1: B1209_26405, B1209_26610; 6-phosphofructokinase 2: B1209_10670.
Step 4: D-Fructose 1,6-bisphosphate <=> D-Glyceraldehyde 3-phosphate. D-Fructose 1,6-bisphosphate <=> Glycerone phosphate + D-Glyceraldehyde 3-phosphate (R01068, EC 4.1.2.13). Catalysed by fructose-bisphosphate aldolase, class II: B1209_03985, B1209_26595; fructose-bisphosphate aldolase, class I: B1209_08050.

Further reactions:
D-Ribose 5-phosphate <=> 5-Phospho-alpha-D-ribose 1-diphosphate. ATP + D-Ribose 5-phosphate <=> AMP + 5-Phospho-alpha-D-ribose 1-diphosphate (R01049, EC 2.7.6.1). Catalysed by ribose-phosphate pyrophosphokinase: B1209_10380.
2-Dehydro-3-deoxy-D-gluconate => 2-Dehydro-3-deoxy-6-phospho-D-gluconate. ATP + 2-Dehydro-3-deoxy-D-gluconate <=> ADP + 2-Dehydro-3-deoxy-6-phospho-D-gluconate (R01541, EC 2.7.1.45). Catalysed by 2-dehydro-3-deoxygluconokinase: B1209_00945, B1209_01140.
D-Fructose 1,6-bisphosphate => D-Fructose 6-phosphate. D-Fructose 1,6-bisphosphate + H2O <=> D-Fructose 6-phosphate + Orthophosphate (R00762, EC 3.1.3.11). Catalysed by fructose-1,6-bisphosphatase II: B1209_00525, B1209_03960; fructose-1,6-bisphosphatase I: B1209_24395.
alpha-D-Glucose 6-phosphate <=> beta-D-Fructose 6-phosphate (R02740, EC 5.3.1.9). Catalysed by glucose-6-phosphate isomerase: B1209_25460; glucose-6-phosphate isomerase, archaeal: B1209_23050.
D-Gluconic acid => 6-Phospho-D-gluconate. ATP + D-Gluconic acid <=> ADP + 6-Phospho-D-gluconate (R01737, EC 2.7.1.12). Catalysed by gluconokinase: B1209_01650, idnK (B1209_22985).
D-Gluconic acid <=> 2-Keto-D-gluconic acid. D-Gluconic acid + NADP+ <=> 2-Keto-D-gluconic acid + NADPH + H+ (R01739, EC 1.1.1.215). Catalysed by glyoxylate/hydroxypyruvate/2-ketogluconate reductase: B1209_00935.
D-Gluconic acid => 2-Keto-D-gluconic acid. D-Gluconic acid + FAD <=> 2-Keto-D-gluconic acid + FADH2 (R01741, EC 1.1.99.3). Catalysed by gluconate 2-dehydrogenase alpha chain: B1209_11180; gluconate 2-dehydrogenase gamma chain: B1209_11175.
D-Ribose <=> D-Ribose 5-phosphate. ATP + D-Ribose <=> ADP + D-Ribose 5-phosphate (R01051, EC 2.7.1.15). Catalysed by ribokinase: B1209_08915, B1209_12960, B1209_26560, B1209_26800.
alpha-D-Ribose 1-phosphate <=> D-Ribose 5-phosphate (R01057, EC 5.4.2.2, 5.4.2.7). Catalysed by phosphoglucomutase: B1209_15010, B1209_19160; phosphopentomutase: B1209_23265.
2-Deoxy-D-ribose 1-phosphate <=> 2-Deoxy-D-ribose 5-phosphate (R02749, EC 5.4.2.7). Catalysed by phosphopentomutase: B1209_23265.
2-Deoxy-D-ribose 5-phosphate <=> D-Glyceraldehyde 3-phosphate. 2-Deoxy-D-ribose 5-phosphate <=> D-Glyceraldehyde 3-phosphate + Acetaldehyde (R01066, EC 4.1.2.4). Catalysed by deoxyribose-phosphate aldolase: B1209_13415, B1209_23275.
Deoxyribose <=> 2-Deoxy-D-ribose 5-phosphate. 2-Deoxy-D-ribose 5-phosphate + ADP <=> Deoxyribose + ATP (R02750, EC 2.7.1.15, 2.7.1.229). Catalysed by ribokinase: B1209_08915, B1209_12960, B1209_26560, B1209_26800; deoxyribokinase: B1209_00140.
D-Glucose => D-Glucono-1,5-lactone. D-Glucose + Ubiquinone <=> D-Glucono-1,5-lactone + Ubiquinol (R06620, EC 1.1.5.2). Catalysed by quinoprotein glucose dehydrogenase: B1209_22505.
D-Ribose 1,5-bisphosphate => 5-Phospho-alpha-D-ribose 1-diphosphate. D-Ribose 1,5-bisphosphate + ATP <=> 5-Phospho-alpha-D-ribose 1-diphosphate + ADP (R06836, EC 2.7.4.23). Catalysed by ribose 1,5-bisphosphokinase: B1209_25070.

Compounds on the reference map, across all species:
Pyruvate; D-Glucose; D-Fructose 6-phosphate; D-Ribose 5-phosphate; D-Glyceraldehyde 3-phosphate; 5-Phospho-alpha-D-ribose 1-diphosphate; D-Ribose; 3-Phospho-D-glycerate; D-Glucono-1,5-lactone; D-Ribulose 5-phosphate; 2-Dehydro-3-deoxy-D-gluconate; beta-D-Glucose; D-Xylulose 5-phosphate; D-Gluconic acid; D-Glycerate; D-Erythrose 4-phosphate; 6-Phospho-D-gluconate; D-Fructose 1,6-bisphosphate; D-Glyceraldehyde; alpha-D-Ribose 1-phosphate; 2-Phospho-D-glycerate; alpha-D-Glucose 6-phosphate; 2-Deoxy-D-ribose 1-phosphate; 2-Deoxy-D-ribose 5-phosphate; D-Ribose 1,5-bisphosphate; beta-D-Glucose 6-phosphate; D-Ribulose 1,5-bisphosphate; 6-Phospho-2-dehydro-D-gluconate; D-Glucono-1,5-lactone 6-phosphate; Deoxyribose; Sedoheptulose; 2-Amino-2-deoxy-D-gluconate; 2-Dehydro-3-deoxy-6-phospho-D-gluconate; Sedoheptulose 7-phosphate; D-arabino-Hex-3-ulose 6-phosphate; 2-Keto-D-gluconic acid; D-Glucosaminate-6-phosphate

Modules complete in this genome:
Glucuronate degradation, glucuronate => pyruvate + glyceraldehyde-3P (M00061)
Pentose phosphate pathway (Pentose phosphate cycle) (M00004)
PRPP biosynthesis, ribose-5P => PRPP (M00005)
Pentose phosphate pathway, oxidative phase, glucose-6P => ribulose-5P (M00006)
Pentose phosphate pathway, non-oxidative phase, fructose-6P => ribose-5P (M00007)
Entner-Doudoroff pathway, glucose-6P => glyceraldehyde-3P + pyruvate (M00008)
Galacturonate degradation, bacteria, galacturonate => pyruvate + glyceraldehyde-3P (M00631)

Related pathways:
Glycolysis / Gluconeogenesis; Pentose and glucuronate interconversions; Galactose metabolism; Purine metabolism; Pyrimidine metabolism; Histidine metabolism; Glyoxylate and dicarboxylate metabolism; Vitamin B6 metabolism
